Organism: Schizosaccharomyces pombe

Inferred computationally, by protein orthology, from the curated human pathway; names of forms and residue numbers follow that pathway's proteins.

Steps:

(1) Branching and elongation of mother and daughter filaments
Equation: 3 G-actin + Mother filament:ARP2/3:actin:ADP => Mother filament:branching complex:daughter filament
Takes place in: cytosol
Where:
  G-actin = complex of Homologues of ACTB, ATP
  Homologues of ACTB = any of act1(1-375), arp9(1-375)
  Mother filament:ARP2/3:actin:ADP = complex of F-actin, Actin:ADP, ARP2/3 complex (ATP bound)
  Actin:ADP = complex of Homologues of ACTB, ADP
  ARP2/3 complex (ATP bound) = complex of arc5, ACTR2:ATP, arc2, arc4, arc1(2-372), arc1(1-370), arc3, ACTR3:ATP
  ACTR2:ATP = complex of ACTR2 (arp2), ATP
  ACTR3:ATP = complex of act2, ATP
  Mother filament:branching complex:daughter filament = complex of 2 F-actin, ARP2/3 complex (ATP bound)
Evidence (PubMed): 18391171, 15040784

Members (9): act1, act2, arc1, arc2, arc3, arc4, arc5, arp2, arp9

Name of the pathway: RHO GTPases Activate WASPs and WAVEs
Reactome R-SPO-5663213

Part of: RHO GTPase Effectors

Evidence (PubMed): 24969695